EMBL GEMs Thermoflavimicrobium dichotomicum DSM 44778: Cofactor and Prosthetic Group Biosynthesis
Organism: Thermoflavimicrobium dichotomicum DSM 44778
97 reactions and 98 genes.
The model file names no subsystems; reactions are grouped by the subsystem or pathway that their identifiers have in BiGG, VMH, KEGG or MetaCyc, so a group may be only a fragment of its pathway.

reaction | equation | compartment | EC | gene rule | PMID
4HTHRK: 4-Hydroxy-L-threonine kinase | 4-Hydroxy-L-threonine + ATP -> ADP + H+ + O-Phospho-4-hydroxy-L-threonine | cytosol | 2.7.1 | - | -
PDX5PS: Pyridoxine 5'-phosphate synthase | 1-deoxy-D-xylulose 5-phosphate + Nicotinamide adenine dinucleotide + O-Phospho-4-hydroxy-L-threonine -> CO2 + H+ + 2 H2O + Nicotinamide adenine dinucleotide - reduced + Pyridoxine 5'-phosphate + Phosphate | cytosol | - | WP_093231692.1 | -
PDX5POi: Pyridoxine 5'-phosphate oxidase | O2 + Pyridoxine 5'-phosphate -> Hydrogen peroxide + Pyridoxal 5'-phosphate | cytosol | 1.4.3.5 | WP_093231254.1 | -
ALATA_D2: D-alanine transaminase | D-Alanine + Pyridoxal 5'-phosphate -> Pyridoxamine 5'-phosphate + Pyruvate | cytosol | - | - | -
HYPOE: Hypothetical enyme | H2O + Pyridoxamine 5'-phosphate -> Phosphate + Pyridoxamine | cytosol | 3.1.3.74 | WP_093228127.1 | -
PYDAMK: Pyridoxamine kinase | ATP + Pyridoxamine -> ADP + H+ + Pyridoxamine 5'-phosphate | cytosol | 2.7.1.35 | - | -
PYAM5PO: Pyridoxamine 5'-phosphate oxidase | H2O + O2 + Pyridoxamine 5'-phosphate -> Hydrogen peroxide + Ammonium + Pyridoxal 5'-phosphate | cytosol | 1.4.3.5 | WP_093231254.1 | -
DXPS: 1-deoxy-D-xylulose 5-phosphate synthase | Glyceraldehyde 3-phosphate + H+ + Pyruvate -> CO2 + 1-deoxy-D-xylulose 5-phosphate | cytosol | 2.2.1.7 | WP_093229668.1 | -
DXPRIi: 1-deoxy-D-xylulose reductoisomerase | 1-deoxy-D-xylulose 5-phosphate + H+ + Nicotinamide adenine dinucleotide phosphate - reduced -> 2-C-methyl-D-erythritol 4-phosphate + Nicotinamide adenine dinucleotide phosphate | cytosol | 1.1.1.267 | WP_093229378.1 | -
MEPCT: 2-C-methyl-D-erythritol 4-phosphate cytidylyltransferase | 2-C-methyl-D-erythritol 4-phosphate + CTP + H+ -> 4-(cytidine 5'-diphospho)-2-C-methyl-D-erythritol + Diphosphate | cytosol | 2.7.7.60 | WP_093230045.1 | -
CDPMEK: 4-(cytidine 5'-diphospho)-2-C-methyl-D-erythritol kinase | 4-(cytidine 5'-diphospho)-2-C-methyl-D-erythritol + ATP -> 2-phospho-4-(cytidine 5'-diphospho)-2-C-methyl-D-erythritol + ADP + H+ | cytosol | 2.7.1.148 | WP_093229821.1 | -
MECDPS: 2-C-methyl-D-erythritol 2,4-cyclodiphosphate synthase | 2-phospho-4-(cytidine 5'-diphospho)-2-C-methyl-D-erythritol -> 2-C-methyl-D-erythritol 2,4-cyclodiphosphate + CMP | cytosol | 4.6.1.12 | WP_093229925.1 | -
MECDPDH2: 2C-methyl-D-erythritol 2,4 cyclodiphosphate dehydratase | 2-C-methyl-D-erythritol 2,4-cyclodiphosphate + Nicotinamide adenine dinucleotide - reduced -> 1-hydroxy-2-methyl-2-(E)-butenyl 4-diphosphate + H2O + Nicotinamide adenine dinucleotide | cytosol | - | WP_093228837.1 | -
DMPPS: 1-hydroxy-2-methyl-2-(E)-butenyl 4-diphosphate reductase (dmpp) | H+ + 1-hydroxy-2-methyl-2-(E)-butenyl 4-diphosphate + Nicotinamide adenine dinucleotide - reduced -> Dimethylallyl diphosphate + H2O + Nicotinamide adenine dinucleotide | cytosol | 1.17.1.2 | WP_093227663.1 or WP_093230776.1 | -
DMATT: Dimethylallyltranstransferase | Dimethylallyl diphosphate + Isopentenyl diphosphate -> Geranyl diphosphate + Diphosphate | cytosol | 2.5.1.1 | WP_093229781.1 | -
GRTT: Geranyltranstransferase | Geranyl diphosphate + Isopentenyl diphosphate -> Farnesyl diphosphate + Diphosphate | cytosol | 2.5.1.10 | WP_093229781.1 | -
HEMEOS: Heme O synthase | Farnesyl diphosphate + H2O + Protoheme -> Heme O + Diphosphate | cytosol | 2.5.1.- | WP_093227580.1 | -
OCTDPS: Octaprenyl pyrophosphate synthase | Farnesyl diphosphate + 5 Isopentenyl diphosphate -> All-trans-Octaprenyl diphosphate + 5 Diphosphate | cytosol | 2.5.1.90 | - | -
DHNAOT4: 1,4-dihydroxy-2-naphthoate octaprenyltransferase | 1,4-Dihydroxy-2-naphthoate + H+ + All-trans-Octaprenyl diphosphate -> 2-Demethylmenaquinol 8 + CO2 + Diphosphate | cytosol | 2.5.1.74 | WP_093230796.1 and WP_093230797.1 | -
AMMQLT8: S-adenosylmethione:2-demthylmenaquinole methyltransferase (menaquinone 8) | 2-Demethylmenaquinol 8 + S-Adenosyl-L-methionine -> S-Adenosyl-L-homocysteine + H+ + Menaquinol 8 | cytosol | 2.1.1.163 | WP_093226909.1 or WP_093228129.1 or WP_093230344.1 or WP_093231728.1 | -
UDCPDPS: Undecaprenyl diphosphate synthase | Farnesyl diphosphate + 8 Isopentenyl diphosphate -> 8 Diphosphate + Undecaprenyl diphosphate | cytosol | 2.5.1, 2.5.1.31, 2.5.1. | WP_093229375.1 | -
IPDDI: Isopentenyl-diphosphate D-isomerase | Isopentenyl diphosphate <-> Dimethylallyl diphosphate | cytosol | 5.3.3.2 | WP_093230647.1 | -
IPDPS: 1-hydroxy-2-methyl-2-(E)-butenyl 4-diphosphate reductase (ipdp) | H+ + 1-hydroxy-2-methyl-2-(E)-butenyl 4-diphosphate + Nicotinamide adenine dinucleotide - reduced -> H2O + Isopentenyl diphosphate + Nicotinamide adenine dinucleotide | cytosol | 1.17.1.2 | WP_093227663.1 or WP_093230776.1 | -
THZPSN3: Thiazole phosphate synthesis | ATP + Dehydroglycine + 1-deoxy-D-xylulose 5-phosphate + H+ + IscS with bound sulfur + Nicotinamide adenine dinucleotide phosphate - reduced -> 4-Methyl-5-(2-phosphoethyl)-thiazole + AMP + CO2 + 2 H2O + IscS sulfur acceptor protein + Nicotinamide adenine dinucleotide phosphate + Diphosphate | cytosol | - | (WP_093228356.1 and WP_093229016.1 and WP_093229018.1 and WP_093231241.1) or (WP_093228620.1 and WP_093229016.1 and WP_093229018.1 and WP_093231241.1) | -
TMPPP: Thiamine-phosphate diphosphorylase | 2-Methyl-4-amino-5-hydroxymethylpyrimidine diphosphate + 4-Methyl-5-(2-phosphoethyl)-thiazole + H+ -> Diphosphate + Thiamin monophosphate | cytosol | 2.5.1.3 | WP_093227841.1 or WP_093229018.1 | -
TMPK: Thiamine-phosphate kinase | ATP + Thiamin monophosphate -> ADP + Thiamine diphosphate | cytosol | 2.7.4.16 | WP_093231238.1 | -
ICYSDS: ISC Cysteine desulfuration | L-Cysteine + IscS sulfur acceptor protein -> L-Alanine + IscS with bound sulfur | cytosol | - | WP_093228356.1 or WP_093228620.1 | -
PDXPP: Pyridoxine 5-phosphate phosphatase | H2O + Pyridoxine 5'-phosphate -> Phosphate + Pyridoxine | cytosol | 3.1.3.74 | WP_093228127.1 or WP_093230641.1 or WP_093230648.1 | -
PYDXNK: Pyridoxine kinase | ATP + Pyridoxine -> ADP + H+ + Pyridoxine 5'-phosphate | cytosol | 2.7.1.35 | - | -
ACPS1: Acyl-carrier protein synthase | Apoprotein + Coenzyme A -> Acyl carrier protein + H+ + Adenosine 3',5'-bisphosphate | cytosol | 2.7.8.7 | WP_093230992.1 or WP_093231255.1 | -
ADCL: 4-aminobenzoate synthase | 4-amino-4-deoxychorismate -> 4-Aminobenzoate + H+ + Pyruvate | cytosol | 4.1.3.38 | WP_093228638.1 or WP_093229861.1 | -
DHPS2: Dihydropteroate synthase | 4-Aminobenzoate + 6-hydroxymethyl-dihydropterin pyrophosphate -> Dihydropteroate + Diphosphate | cytosol | 2.5.1.15 | WP_093229863.1 | -
DHFS: Dihydrofolate synthase | ATP + Dihydropteroate + L-Glutamate -> ADP + 7,8-Dihydrofolate + H+ + Phosphate | cytosol | 6.3.2.17 | WP_093230149.1 | -
DHFR: Dihydrofolate reductase | 7,8-Dihydrofolate + H+ + Nicotinamide adenine dinucleotide phosphate - reduced <-> Nicotinamide adenine dinucleotide phosphate + 5,6,7,8-Tetrahydrofolate | cytosol | 1.5.1.3 | - | -
ASP1DC: Aspartate 1-decarboxylase | L-Aspartate + H+ -> Beta-Alanine + CO2 | cytosol | 4.1.1.15 | WP_093230857.1 or WP_093231629.1 | -
PANTS: Pantothenate synthase | Beta-Alanine + ATP + (R)-Pantoate -> AMP + H+ + (R)-Pantothenate + Diphosphate | cytosol | 6.3.2.1 | WP_093230856.1 | -
PNTK: Pantothenate kinase | ATP + (R)-Pantothenate -> D-4'-Phosphopantothenate + ADP + H+ | cytosol | 2.7.1.33 | WP_093229855.1 or WP_093230539.1 | -
ASPO3: L-aspartate oxidase | L-Aspartate + Ubiquinone-8 -> H+ + Iminoaspartate + Ubiquinol-8 | cytosol | - | WP_093228359.1 | -
QULNS: Quinolinate synthase | Dihydroxyacetone phosphate + Iminoaspartate -> 2 H2O + Phosphate + Quinolinate | cytosol | 2.5.1.72 | WP_093228362.1 | -
NNDPR: Nicotinate-nucleotide diphosphorylase (carboxylating) | 2 H+ + 5-Phospho-alpha-D-ribose 1-diphosphate + Quinolinate -> CO2 + Nicotinate D-ribonucleotide + Diphosphate | cytosol | 2.4.2.19 | WP_093228361.1 | -
ASPO4: L-aspartate oxidase | L-Aspartate + Menaquinone 8 -> H+ + Iminoaspartate + Menaquinol 8 | cytosol | - | WP_093228359.1 | -
ASPO5: L-aspartate oxidase | L-Aspartate + Fumarate -> H+ + Iminoaspartate + Succinate | cytosol | 1.5.99 | WP_093228359.1 | -
ASPO6: L-aspartate oxidase | L-Aspartate + O2 -> H+ + Hydrogen peroxide + Iminoaspartate | cytosol | 1.4.3.16 | WP_093228359.1 | -
BTS3r: Biotin synthase | Dethiobiotin + 2 Sulfur <-> Biotin + Hydrogen sulfide | cytosol | 2.8.1.6 | - | -
CBIAT: Cobinamide adenyltransferase | ATP + Cobinamide + H+ <-> Adenosyl cobinamide + Inorganic triphosphate | cytosol | 2.5.1.17 | WP_093229333.1 | -
CBLAT: Cob(I)alamin adenosyltransferase | ATP + Cob(I)alamin + H+ <-> Adenosylcobalamin + Inorganic triphosphate | cytosol | 2.5.1.17 | WP_093229333.1 | -
CBIAT_DELETE: Cobinamide adenyltransferase | ATP + Cobinamide + H2O -> Adenosyl cobinamide + Phosphate + Diphosphate | cytosol | - | WP_093229333.1 | -
CBLAT_DELETE: Cob(I)alamin adenosyltransferase | ATP + Cob(I)alamin + H2O -> Adenosylcobalamin + Phosphate + Diphosphate | cytosol | 2.5.1.17 | WP_093229333.1 | -
DB4PS: 3,4-Dihydroxy-2-butanone-4-phosphate synthase | D-Ribulose 5-phosphate -> 3,4-dihydroxy-2-butanone 4-phosphate + Formate + H+ | cytosol | 4.1.99.12 | WP_093231723.1 | -
RBFSa: Riboflavin synthase | 4-(1-D-Ribitylamino)-5-aminouracil + 3,4-dihydroxy-2-butanone 4-phosphate -> 6,7-Dimethyl-8-(1-D-ribityl)lumazine + 2 H2O + Phosphate | cytosol | 2.5.1.78 | WP_093231722.1 or (WP_093231715.1 and WP_093231722.1) | -
RBFSb: Riboflavin synthase | 2 6,7-Dimethyl-8-(1-D-ribityl)lumazine -> 4-(1-D-Ribitylamino)-5-aminouracil + Riboflavin | cytosol | 2.5.1.9 | WP_093231722.1 or (WP_093231715.1 and WP_093231722.1) | -
RBFK: Riboflavin kinase | ATP + Riboflavin -> ADP + FMN + H+ | cytosol | 2.7.1.26 | WP_093229401.1 or WP_093230250.1 | -
FMNAT: FMN adenylyltransferase | ATP + FMN + H+ -> Flavin adenine dinucleotide oxidized + Diphosphate | cytosol | 2.7.7.2 | WP_093229401.1 or WP_093230250.1 | -
FMNRx: FMN reductase | FMN + H+ + Nicotinamide adenine dinucleotide - reduced -> Reduced FMN + Nicotinamide adenine dinucleotide | cytosol | 1.5.1.42 | WP_093229219.1 | -
FADRx: FAD reductase | Flavin adenine dinucleotide oxidized + H+ + Nicotinamide adenine dinucleotide - reduced -> Flavin adenine dinucleotide reduced + Nicotinamide adenine dinucleotide | cytosol | 1.5.1.45 | WP_093227739.1 | -
GTHOr: Glutathione oxidoreductase | Oxidized glutathione + H+ + Nicotinamide adenine dinucleotide phosphate - reduced <-> 2 Reduced glutathione + Nicotinamide adenine dinucleotide phosphate | cytosol | 1.8.1.7 | - | -
GTPCI: GTP cyclohydrolase I | GTP + H2O -> 2-Amino-4-hydroxy-6-(erythro-1,2,3-trihydroxypropyl)dihydropteridine triphosphate + Formate + H+ | cytosol | 3.5.4.16 | WP_093230415.1 or WP_093230788.1 | -
DNTPPA: Dihydroneopterin triphosphate pyrophosphatase | 2-Amino-4-hydroxy-6-(erythro-1,2,3-trihydroxypropyl)dihydropteridine triphosphate + H2O -> Dihydroneopterin monophosphate + H+ + Diphosphate | cytosol | 3.6.1.67 | WP_093227667.1 or WP_093229735.1 or WP_093230523.1 or WP_093231425.1 | -
DNMPPA: Dihydroneopterin monophosphate dephosphorylase | Dihydroneopterin monophosphate + H2O -> Dihydroneopterin + Phosphate | cytosol | 3.6.1.- | WP_093230523.1 or WP_093231425.1 | -
DHNPA2r: Dihydroneopterin aldolase reversible | Dihydroneopterin <-> 6-hydroxymethyl dihydropterin + Glycolaldehyde | cytosol | 4.1.2.25 | WP_093227368.1 | -
HPPK2: 6-hydroxymethyl-dihydropterin pyrophosphokinase | 6-hydroxymethyl dihydropterin + ATP -> 6-hydroxymethyl-dihydropterin pyrophosphate + AMP + H+ | cytosol | 2.7.6.3 | WP_093229866.1 | -
GTPCII2: GTP cyclohydrolase II (25drapp) | GTP + 3 H2O -> 2,5-Diamino-6-(ribosylamino)-4-(3H)-pyrimidinone 5'-phosphate + Formate + 2 H+ + Diphosphate | cytosol | 3.5.4.25 | - | -
DHPPDA2: Diaminohydroxyphosphoribosylaminopryrimidine deaminase (25drapp) | 2,5-Diamino-6-(ribosylamino)-4-(3H)-pyrimidinone 5'-phosphate + H+ + H2O -> 5-Amino-6-(5'-phosphoribosylamino)uracil + Ammonium | cytosol | 3.5.4.26 | WP_093228069.1 or WP_093231716.1 | -
APRAUR: 5-amino-6-(5-phosphoribosylamino)uracil reductase | 5-Amino-6-(5'-phosphoribosylamino)uracil + H+ + Nicotinamide adenine dinucleotide phosphate - reduced -> 5-Amino-6-(5'-phosphoribitylamino)uracil + Nicotinamide adenine dinucleotide phosphate | cytosol | 1.1.1.193 | WP_093228069.1 or WP_093231716.1 | -
PMDPHT: Pyrimidine phosphatase | 5-Amino-6-(5'-phosphoribitylamino)uracil + H2O -> 4-(1-D-Ribitylamino)-5-aminouracil + Phosphate | cytosol | 3.1.3.- | - | -
GTPDPK: GTP diphosphokinase | ATP + GTP -> AMP + Guanosine 3'-diphosphate 5'-triphosphate + H+ | cytosol | 2.7.6.5 | WP_093228596.1 | -
GDPTPDP: Guanosine 3'-diphosphate 5'-triphosphate 3'-diphosphatase | Guanosine 3'-diphosphate 5'-triphosphate + H2O -> GTP + Diphosphate | cytosol | 3.1.7.2 | - | -
HETZK: Hydroxyethylthiazole kinase | 4-Methyl-5-(2-hydroxyethyl)-thiazole + ATP -> 4-Methyl-5-(2-phosphoethyl)-thiazole + ADP + H+ | cytosol | 2.7.1.50 | WP_093227742.1 | -
HMPK1: Hydroxymethylpyrimidine kinase (ATP) | 4-Amino-5-hydroxymethyl-2-methylpyrimidine + ATP -> 4-Amino-2-methyl-5-phosphomethylpyrimidine + ADP + H+ | cytosol | 2.7.1.49 | WP_093227546.1 or WP_093227839.1 | -
PMPK: Phosphomethylpyrimidine kinase | 4-Amino-2-methyl-5-phosphomethylpyrimidine + ATP -> 2-Methyl-4-amino-5-hydroxymethylpyrimidine diphosphate + ADP | cytosol | 2.7.4.7 | WP_093227546.1 or WP_093227839.1 | -
2MAHMP: 2-Methyl-4-amino-5-hydroxymethylpyrimidine diphosphatase | 2-Methyl-4-amino-5-hydroxymethylpyrimidine diphosphate + H2O -> 4-Amino-2-methyl-5-phosphomethylpyrimidine + H+ + Phosphate | cytosol | - | WP_093230624.1 or WP_093230648.1 | -
MOHMT: 3-methyl-2-oxobutanoate hydroxymethyltransferase | 3-Methyl-2-oxobutanoate + H2O + 5,10-Methylenetetrahydrofolate -> 2-Dehydropantoate + 5,6,7,8-Tetrahydrofolate | cytosol | 2.1.2.11 | WP_093230855.1 | -
DPR: 2-dehydropantoate 2-reductase | 2-Dehydropantoate + H+ + Nicotinamide adenine dinucleotide phosphate - reduced -> Nicotinamide adenine dinucleotide phosphate + (R)-Pantoate | cytosol | 1.1.1.169 | WP_093227382.1 or WP_093228747.1 or WP_093230965.1 | -
NADDP: NAD diphosphatase | H2O + Nicotinamide adenine dinucleotide -> AMP + 2 H+ + NMN | cytosol | 3.6.1.9 | WP_093230424.1 | -
NMNAT: Nicotinamide-nucleotide adenylyltransferase | ATP + H+ + NMN -> Nicotinamide adenine dinucleotide + Diphosphate | cytosol | 2.7.7.18 | WP_093228977.1 or WP_093230701.1 | -
NADK: NAD kinase | ATP + Nicotinamide adenine dinucleotide -> ADP + H+ + Nicotinamide adenine dinucleotide phosphate | cytosol | 2.7.1.23 | WP_093229780.1 | -
NADS1: NAD synthase (nh3) | ATP + Deamino-NAD+ + Ammonium -> AMP + H+ + Nicotinamide adenine dinucleotide + Diphosphate | cytosol | 6.3.1.5 | WP_093230097.1 and WP_093230255.1 | -
NNAM: Nicotinamidase | H2O + Nicotinamide -> Nicotinate + Ammonium | cytosol | 3.5.1.19 | WP_093231329.1 | -
PPCDC: Phosphopantothenoylcysteine decarboxylase | N-((R)-4-Phosphopantothenoyl)-L-cysteine + H+ -> CO2 + Pantetheine 4'-phosphate | cytosol | 4.1.1.36 | WP_093230917.1 | -
PTPATi: Pantetheine-phosphate adenylyltransferase | ATP + H+ + Pantetheine 4'-phosphate -> Dephospho-CoA + Diphosphate | cytosol | 2.7.7.3 | WP_093230891.1 | -
DPCOAK: Dephospho-CoA kinase | ATP + Dephospho-CoA -> ADP + Coenzyme A + H+ | cytosol | 2.7.1.24 | WP_093227871.1 | -
RNMK: Ribosylnicotinamide kinase | ATP + N Ribosylnicotinamide C11H15N2O5 -> ADP + H+ + NMN | cytosol | 2.7.1.22 | WP_093230701.1 | -
TYRL: Tyrosine lyase | S-Adenosyl-L-methionine + Nicotinamide adenine dinucleotide phosphate - reduced + L-Tyrosine -> P-Cresol + 5'-Deoxyadenosine + Dehydroglycine + H+ + L-Methionine + Nicotinamide adenine dinucleotide phosphate | cytosol | 4.1.99.19 | WP_093228873.1 | -
5DOAN: 5'-deoxyadenosine nuclosidase | 5'-Deoxyadenosine + H2O -> 5'-deoxyribose + Adenine | cytosol | - | - | -
CPPPGO: Coproporphyrinogen oxidase (O2 required) | Coproporphyrinogen III + 2 H+ + O2 -> 2 CO2 + 2 H2O + Protoporphyrinogen IX | cytosol | 1.3.3.3 | WP_093228942.1 or WP_093230979.1 | -
PPPGO: Protoporphyrinogen oxidase (aerobic) | 1.5 O2 + Protoporphyrinogen IX -> 3 H2O + Protoporphyrin | cytosol | 1.3.3.4 | WP_093227357.1 or WP_093230545.1 or WP_093231343.1 | -
FCLT: Ferrochelatase | Fe2+ + Protoporphyrin -> 2 H+ + Protoheme | cytosol | 4.99.1.1 | - | -
G1SAT: Glutamate-1-semialdehyde aminotransferase | L-Glutamate 1-semialdehyde <-> 5-Amino-4-oxopentanoate | cytosol | 5.4.3.8 | WP_093226930.1 or WP_093229136.1 or WP_093230153.1 | -
PPBNGS: Porphobilinogen synthase | 2 5-Amino-4-oxopentanoate -> H+ + 2 H2O + Porphobilinogen | cytosol | 4.2.1.24 | WP_093230155.1 | -
HMBS: Hydroxymethylbilane synthase | H2O + 4 Porphobilinogen -> Hydroxymethylbilane + 4 Ammonium | cytosol | 4.3.1.8 | WP_093230158.1 | -
UPP3S: Uroporphyrinogen-III synthase | Hydroxymethylbilane -> H2O + Uroporphyrinogen III | cytosol | 4.2.1.75 | WP_093229171.1 or WP_093230156.1 | -
UPP3MT: Uroporphyrinogen methyltransferase | 2 S-Adenosyl-L-methionine + Uroporphyrinogen III -> 2 S-Adenosyl-L-homocysteine + Dihydrosirohydrochlorin + H+ | cytosol | 2.1.1.107 | WP_093230156.1 or WP_093230159.1 | -
SHCHD2: Sirohydrochlorin dehydrogenase (NAD) | Dihydrosirohydrochlorin + Nicotinamide adenine dinucleotide -> H+ + Nicotinamide adenine dinucleotide - reduced + Sirohydrochlorin | cytosol | 1.3.1.76 | WP_093230159.1 | -
SHCHF: Sirohydrochlorin ferrochelatase | Fe2+ + Sirohydrochlorin -> 3 H+ + Siroheme | cytosol | 4.99.1.4 | WP_093230159.1 | -
UPPDC1: Uroporphyrinogen decarboxylase (uroporphyrinogen III) | 4 H+ + Uroporphyrinogen III -> 4 CO2 + Coproporphyrinogen III | cytosol | 4.1.1.37 | WP_093230546.1 | -
GLUTRR: Glutamyl-tRNA reductase | L-Glutamyl-tRNA(Glu) + H+ + Nicotinamide adenine dinucleotide phosphate - reduced -> L-Glutamate 1-semialdehyde + Nicotinamide adenine dinucleotide phosphate + TRNA (Glu) | cytosol | 1.2.1.70 | WP_093230162.1 | -
GLUTRS: Glutamyl-tRNA synthetase | ATP + L-Glutamate + TRNA (Glu) -> AMP + L-Glutamyl-tRNA(Glu) + Diphosphate | cytosol | 6.1.1.24 | WP_093229926.1 | -

Genes: WP_093230624.1, WP_093230648.1, WP_093230992.1, WP_093231255.1, WP_093228638.1, WP_093229861.1, WP_093226909.1, WP_093228129.1, WP_093230344.1, WP_093231728.1, WP_093228069.1, WP_093231716.1, WP_093230857.1, WP_093231629.1, WP_093228359.1, WP_093229333.1, WP_093229821.1, WP_093228942.1, WP_093230979.1, WP_093231723.1, WP_093230149.1, WP_093230796.1, WP_093230797.1, WP_093227368.1, WP_093229863.1, WP_093229781.1, WP_093227663.1, WP_093230776.1, WP_093230523.1, WP_093231425.1, WP_093227667.1, WP_093229735.1, WP_093227871.1, WP_093227382.1, WP_093228747.1, WP_093230965.1, WP_093229378.1, WP_093229668.1, WP_093227739.1, WP_093229401.1, WP_093230250.1, WP_093229219.1, WP_093226930.1, WP_093229136.1, WP_093230153.1, WP_093230162.1, WP_093229926.1, WP_093230415.1, WP_093230788.1, WP_093228596.1, WP_093227580.1, WP_093227742.1, WP_093230158.1, WP_093227546.1, WP_093227839.1, WP_093229866.1, WP_093228127.1, WP_093228356.1, WP_093228620.1, WP_093230647.1, WP_093228837.1, WP_093229925.1, WP_093230045.1, WP_093230855.1, WP_093230424.1, WP_093229780.1, WP_093230097.1, WP_093230255.1, WP_093228977.1, WP_093230701.1, WP_093231329.1, WP_093228361.1, WP_093230856.1, WP_093231254.1, WP_093231692.1, WP_093230641.1, WP_093229855.1, WP_093230539.1, WP_093230155.1, WP_093230917.1, WP_093227357.1, WP_093230545.1, WP_093231343.1, WP_093230891.1, WP_093228362.1, WP_093231722.1, WP_093231715.1, WP_093230159.1, WP_093229016.1, WP_093229018.1, WP_093231241.1, WP_093231238.1, WP_093227841.1, WP_093228873.1, WP_093229375.1, WP_093230156.1, WP_093229171.1, WP_093230546.1